Regulon: MYB99 targets
Species: Arabidopsis thaliana
Database: PlantRegMap
Transcription factor gene: AT5G62320

Targets with a motif in open or footprinted chromatin (333):
4CL1, AAT1, ABCG32, ACC1, ACLA-3, ACS, ADK1, ADT4, ADT5, ADT6, AK-HSDH I, ALDH3I1, APK, APRR8, AT1G02030, AT1G04200, AT1G04300, AT1G04360, AT1G06550, AT1G06560, AT1G07760, AT1G08040, AT1G08125, AT1G08710, AT1G09470,
AT1G09500, AT1G11230, AT1G12000, AT1G16858, AT1G16860, AT1G20950, AT1G21730, AT1G22410, AT1G24600, AT1G25510, AT1G26660, AT1G28610, AT1G28815, AT1G29880, AT1G45160, AT1G45165, AT1G50180, AT1G58170, AT1G63100, AT1G66810, AT1G68360, AT1G68440, AT1G69526, AT1G71170, AT1G71691,
AT1G72200, AT1G75150, AT1G75160, AT1G75180, AT1G75190, AT1G75400, AT1G76110, AT1G76240, AT1G78810, AT1G78995, AT2G03370, AT2G15580, AT2G20670, AT2G28940, AT2G31790, AT2G32110, AT2G35120, AT2G38025, AT2G38304, AT2G38780, AT2G40925, AT2G42990, AT2G43210, AT2G43500, AT2G43760,
AT2G44300, AT2G44304, AT2G44310, AT2G44510, AT2G45290, AT2G45300, AT2G46160, AT2G46550, AT2G47370, AT3G01810, AT3G02910, AT3G03150, AT3G03160, AT3G03550, AT3G05050, AT3G06200, AT3G06390, AT3G07460, AT3G07470, AT3G07480, AT3G09010, AT3G09570, AT3G10060, AT3G11165, AT3G11640,
AT3G11825, AT3G13686, AT3G14360, AT3G16210, AT3G16940, AT3G27570, AT3G48180, AT3G48450, AT3G48880, AT3G53100, AT3G53220, AT3G53810, AT3G54500, AT3G57440, AT3G58210, AT3G60560, AT3G61550, AT3G62380, AT3G63020, AT4G09500, AT4G10030, AT4G10720, AT4G10940, AT4G11680, AT4G11690,
AT4G13110, AT4G13330, AT4G13360, AT4G15010, AT4G15020, AT4G16830, AT4G17620, AT4G22110, AT4G22190, AT4G28330, AT4G30400, AT4G33666, AT4G33910, AT4G34215, AT4G35880, AT4G38250, AT4G38670, AT4G38780, AT4G38781, AT4G38790, AT4G38940, AT4G39230, AT4G39235, AT4G39530, AT4G39970,
AT5G01881, AT5G01960, AT5G03510, AT5G05670, AT5G07400, AT5G09620, AT5G10160, AT5G11570, AT5G11580, AT5G14150, AT5G14160, AT5G14980, AT5G15120, AT5G17010, AT5G19390, AT5G19440, AT5G20090, AT5G20120, AT5G20200, AT5G20700, AT5G22020, AT5G22530, AT5G23280, AT5G23920, AT5G24760,
AT5G24810, AT5G27400, AT5G27410, AT5G35180, AT5G41670, AT5G42560, AT5G42830, AT5G45650, AT5G46200, AT5G46417, AT5G46420, AT5G46810, AT5G47250, AT5G47260, AT5G52550, AT5G52552, AT5G53570, AT5G53710, AT5G56890, AT5G57950, AT5G58800, AT5G59000, AT5G63300, AT5G63480, AT5G65660,
AT5G66053, AT5G66120, AT5G66430, AT5G66490, AT5G67130, ATG2, ATML1, ATN1, ATP3, ATR2, ATRAD17, BBX19, BME3, BOU, C4H, CAC3, CAD5, CB5-C, CB5-E, CBR, CCoAOMT1, CCR1, CCR2, CGL1, cICDH,
CM1, CPN60A, CRF1, CRT1b, CXE12, CYP705A1, CYP71B13, CYP98A3, ddf2, DEL2, DGL1, DOT1, DSK2, EDA9, EIF4B2, EMB1144, ENO1, FAD7, Fh5, FLA9, FMO GS-OX3, FQR1, G6PD4, GER2, GLDP1,
GSH2, GSTF10, HCT, HSP93-III, IAA10, IMS1, JAZ1, KCS10, KCS7, KTI1, KUP11, LPR1, LTPG2, MAPR3, MAT3, MEE32, MIR165a, MIR828, MLS, MTHFR1, MTO3, MYB1, MYB4, NF-YA6, NF-YC4,
NIA1, NP3, OASB, OMR1, PAB8, PAL1, PAL2, PAL4, PCME, PHT2;1, PID, PMSR2, pPLAIIIbeta, PSAT, PSK2, PSP, PTI1-4, PUP8, RABG3c, RALFL32, RAT5, RAV2, RBOHA, RBOHD, RHD2,
RLP26, RLP30, RWA4, RWP1, SAPX, SFR2, SHR, SK2, SMO2-1, SMT1, SOS4, SOT16, SPL2, STO, STZ, SVL1, SYP121, TAFII21, TPP2, TPR3, TSA1, TUB5, UBC19, UGT74D1, UGT85A7,
UGT87A2, USP, VIP2, VRN1, VTC5, YLS5, ZAT, ZTL
